L-proline biosynthesis in Coriobacterium glomerans PW2

Class: Amino-acid biosynthesis. Proteins placed by automatic annotation (unreviewed entries).

Sub-pathway: L-glutamate 5-semialdehyde from L-glutamate
Step 1 of 2: glutamate 5-kinase (EC 2.7.2.11). Genes: proB (Corgl_0669, F2N7G7)
  L-glutamate + ATP = L-glutamyl 5-phosphate + ADP [RHEA:14877]
Step 2 of 2: glutamate-5-semialdehyde dehydrogenase (EC 1.2.1.41). Genes: proA (Corgl_0670, F2N7G8)
  L-glutamate 5-semialdehyde + phosphate + NADP(+) = L-glutamyl 5-phosphate + NADPH + H(+) [RHEA:19541]

Sub-pathway: L-proline from L-glutamate 5-semialdehyde
Step 1 of 1: pyrroline-5-carboxylate reductase (EC 1.5.1.2). Genes: proC (Corgl_0236, F2N724)
  L-proline + NAD(+) = (S)-1-pyrroline-5-carboxylate + NADH + 2 H(+) [RHEA:14105]
  L-proline + NADP(+) = (S)-1-pyrroline-5-carboxylate + NADPH + 2 H(+) [RHEA:14109]
